Transport, Outer Membrane in Solirubrum puertoriconensis MC1A
Subsystem of EMBL GEMs Solirubrum puertoriconensis MC1A, a genome-scale metabolic model of Solirubrum puertoriconensis MC1A. It holds 22 reactions and 6 genes.
The model file names no subsystems; reactions are grouped by the subsystem or pathway that their identifiers have in BiGG, VMH, KEGG or MetaCyc, so a group may be only a fragment of its pathway.

1. 2-oxobutanoate transport via diffusion (extracellular to periplasm) (2OBUTtex)
   2-Oxobutanoate [extracellular space] <=> 2-Oxobutanoate [periplasm]
   Genes: WP_078062909.1

2. 3OXOADPt LPAREN ex RPAREN (3OXOADPt_ex)
   3-Oxoadipate [extracellular space] <=> 3-Oxoadipate [periplasm]

3. 4-hydroxybenzaldehyde transport via diffusion (extracellular to periplasm) (4HBALDtex)
   4-Hydroxybenzaldehyde [extracellular space] <=> 4-Hydroxybenzaldehyde [periplasm]
   Genes: WP_078062909.1

4. Deoxyadenosine transport via diffusion (extracellular to periplasm) (DADNtex)
   Deoxyadenosine [extracellular space] <=> Deoxyadenosine [periplasm]

5. Deoxycytidine transport via diffusion (extracellular to periplasm) (DCYTtex)
   Deoxycytidine [extracellular space] <=> Deoxycytidine [periplasm]

6. Fatty acid (dodecanoate) transport via facilitated irreversible diffusion (extracellular to periplasm) (DDCAtexi)
   Dodecanoate (n-C12:0) [extracellular space] => Dodecanoate (n-C12:0) [periplasm]
   Genes: WP_059071857.1

7. Deoxyuridine transport via diffusion (extracellular to periplasm) (DURItex)
   Deoxyuridine [extracellular space] <=> Deoxyuridine [periplasm]

8. Guanine transport via diffusion (extracellular to periplasm) (GUAtex)
   Guanine [extracellular space] <=> Guanine [periplasm]
   Genes: WP_078062909.1

9. Hexadecanoate transport via facilitated irreversible diffusion (extracellular to periplasm) (HDCAtexi)
   Hexadecanoate (n-C16:0) [extracellular space] => Hexadecanoate (n-C16:0) [periplasm]
   Genes: WP_059071857.1

10. Hexadecenoate transport via facilitated irreversible diffusion (extracellular to periplasm) (HDCEAtexi)
   Hexadecenoate (n-C16:1) [extracellular space] => Hexadecenoate (n-C16:1) [periplasm]
   Genes: WP_059071857.1

11. 4-hydroxyphenylacetate transport via diffusion (extracellular to periplasm) (HPAtex)
   4-Hydroxyphenylacetate [extracellular space] <=> 4-Hydroxyphenylacetate [periplasm]
   Genes: WP_059069587.1

12. Isobutyrate transport via diffusion (extracellular to periplasm) (IBTtex)
   Isobutyrate [extracellular space] <=> Isobutyrate [periplasm]
   Genes: WP_078062909.1

13. KDO(2)-lipid IV A transport via vector (periplasm to extracellular) (K2L4Atex)
   KDO(2)-lipid IV(A) [periplasm] => KDO(2)-lipid IV(A) [extracellular space]

14. Octadecanoate transport via facilitated irreversible diffusion (extracellular to periplasm) (OCDCAtexi)
   Octadecanoate (n-C18:0) [extracellular space] => Octadecanoate (n-C18:0) [periplasm]
   Genes: WP_059071857.1

15. Octadecenoate (n-C18:1) transport via facilitated irreversible diffusion (extracellular to periplasm) (OCDCEAtexi)
   Octadecenoate (n-C18:1) [extracellular space] => Octadecenoate (n-C18:1) [periplasm]
   Genes: WP_059071857.1

16. Oxalate:Formate antiporter (extracellular to periplasm) (OXFOtex)
   Oxalate [extracellular space] <=> Oxalate [periplasm]
   Genes: WP_078062909.1

17. Tetradecanoate transport via facilitated irreversible diffusion (extracellular to periplasm) (TTDCAtexi)
   Tetradecanoate (n-C14:0) [extracellular space] => Tetradecanoate (n-C14:0) [periplasm]
   Genes: WP_059071857.1

18. Tetradecenoate transport via facilitated irreversible diffusion (extracellular to periplasm) (TTDCEAtexi)
   Tetradecenoate (n-C14:1) [extracellular space] => Tetradecenoate (n-C14:1) [periplasm]
   Genes: WP_059071857.1

19. Novobiocin transport via diffusion (extracellular to periplasm) (NOVBCNtex)
   Novobiocin [extracellular space] <=> Novobiocin [periplasm]
   Genes: none (spontaneous)

20. Novobiocin transport via TolC system (NOVBCNtpp)
   H+ [periplasm] + Novobiocin [periplasm] => H+ [cytosol] + Novobiocin [extracellular space]
   Genes: WP_059068549.1 and WP_078062765.1 and WP_078063186.1

21. Rifampin transport via diffusion (extracellular to periplasm) (RFAMPtex)
   Rifampin [extracellular space] <=> Rifampin [periplasm]
   Genes: none (spontaneous)

22. Rifampin transport via TolC system (RFAMPtpp)
   H+ [periplasm] + Rifampin [periplasm] => H+ [cytosol] + Rifampin [extracellular space]
   Genes: WP_059068549.1 and WP_078062765.1 and WP_078063186.1